Organism: Halobacterium hubeiense. Proteins placed by automatic annotation (unreviewed entries).

Sub-pathway: 2-hydroxy-3-oxobutyl phosphate from D-ribulose 5-phosphate
Step 1 of 1: 3,4-dihydroxy-2-butanone-4-phosphate synthase (EC 4.1.99.12). Genes: ribB (HHUB_3413, A0A0U5H4F8)
  D-ribulose 5-phosphate = (2S)-2-hydroxy-3-oxobutyl phosphate + formate + H(+) [RHEA:18457]

Sub-pathway: riboflavin from 2-hydroxy-3-oxobutyl phosphate and 5-amino-6-(D-ribitylamino)uracil
Step 1 of 2: 6,7-dimethyl-8-ribityllumazine synthase (EC 2.5.1.78). Genes: ribH (HHUB_1673, A0A0U5H275)
  (2S)-2-hydroxy-3-oxobutyl phosphate + 5-amino-6-(D-ribitylamino)uracil = 6,7-dimethyl-8-(1-D-ribityl)lumazine + phosphate + 2 H2O + H(+) [RHEA:26152]

Not placed at a step:
Member: 2,5-diamino-6-(ribosylamino)-4(3H)-pyrimidinone 5'-phosphate reductase (EC 1.1.1.302). Genes: arfC (HHUB_2572, A0A0U5H2Z0)
  2,5-diamino-6-(1-D-ribitylamino)pyrimidin-4(3H)-one 5'-phosphate + NADP(+) = 2,5-diamino-6-(1-D-ribosylamino)pyrimidin-4(3H)-one 5'-phosphate + NADPH + H(+) [RHEA:27278]
  2,5-diamino-6-(1-D-ribitylamino)pyrimidin-4(3H)-one 5'-phosphate + NAD(+) = 2,5-diamino-6-(1-D-ribosylamino)pyrimidin-4(3H)-one 5'-phosphate + NADH + H(+) [RHEA:27274]

Pathway: riboflavin biosynthesis (cofactor biosynthesis) in Halobacterium hubeiense.
